Cell wall organisation > hemicellulose > xyloglucan > modification and degradation > 1,2-alpha-fucosidase
Lactuca sativa, MapMan bin assignment (PLAZA 5.0)

Identifier: 21.2.1.2.3
Parent bin: Cell wall organisation > hemicellulose > xyloglucan > modification and degradation

Genes assigned to this bin (3):
- Lsat_1_v5_gn_5_116340
- Lsat_1_v5_gn_5_116360
- Lsat_1_v5_gn_9_111920
